Organism: Schrenkiella parvula
Source: MapMan bin assignment (PLAZA 5.0)

Genes assigned to this bin (1):
- Sp2g23630

MapMan bin: Chromatin organisation > DNA methylation > RNA-directed DNA methylation (RdDM) pathway > stabilization factor (SGS3)
Identifier: 12.5.1.3
Parent bin: Chromatin organisation > DNA methylation > RNA-directed DNA methylation (RdDM) pathway
